# Ribosome biogenesis in eukaryotes - Streptomyces hawaiiensis
KEGG pathway shaw03008
Organism: Streptomyces hawaiiensis (Prokaryotes > Bacteria > Actinomycetota > Streptomyces)
Projected from a reference pathway through KEGG orthologs, so not all of it need apply to this organism.
Only part of this genome's gene assignments is listed here.
Class: Genetic Information Processing > Translation

Genes:
- CEB94_29200: ribonuclease III [K03685; EC 3.1.26.3]
